MapMan bin: Chromatin organisation > post-translational histone modification > histone acetylation > NuA4 histone acetyltransferase complex
Species: Beta vulgaris subsp. vulgaris
Database: MapMan bin assignment (MapMan store resource 534)
Identifier: 12.3.2.1
Parent bin: Chromatin organisation > post-translational histone modification > histone acetylation
Child terms with annotated genes: Chromatin organisation > post-translational histone modification > histone acetylation > NuA4 histone acetyltransferase complex > Piccolo module (6); Chromatin organisation > post-translational histone modification > histone acetylation > NuA4 histone acetyltransferase complex > assembly platform (2); Chromatin organisation > post-translational histone modification > histone acetylation > NuA4 histone acetyltransferase complex > TINTIN module (3); Chromatin organisation > post-translational histone modification > histone acetylation > NuA4 histone acetyltransferase complex > helicase component RVB (3); Chromatin organisation > post-translational histone modification > histone acetylation > NuA4 histone acetyltransferase complex > module shared with NuA4/SWR1 complexes (3)

Chromatin organisation > post-translational histone modification > histone acetylation > NuA4 histone acetyltransferase complex > Piccolo module (6):
- bv1_000450_jfiq
- bv2_024140_qpfw
- bv3_049070_dfci
- bv3_056270_wimf
- bv5_121100_jkix
- bv9_219120_kjzt

Chromatin organisation > post-translational histone modification > histone acetylation > NuA4 histone acetyltransferase complex > assembly platform (2):
- bv7_167650_czkp
- bv6_130680_aogc

Chromatin organisation > post-translational histone modification > histone acetylation > NuA4 histone acetyltransferase complex > TINTIN module (3):
- bv1_015540_xjzn
- bv6_127500_wcrw
- bv6_136660_ahun

Chromatin organisation > post-translational histone modification > histone acetylation > NuA4 histone acetyltransferase complex > helicase component RVB (3):
bv_028200_chxa, bv6_128330_zmos, bv5_106160_fkpr

Chromatin organisation > post-translational histone modification > histone acetylation > NuA4 histone acetyltransferase complex > module shared with NuA4/SWR1 complexes (3):
bv5_110760_eqpe, bv5_122550_anjp, bv6_130030_yoiy
